AGORA2 Enterococcus flavescens ERR2221217: Glycine, serine, alanine, and threonine metabolism
Organism: Enterococcus flavescens ERR2221217
13 reactions and 17 genes.

reaction | equation | compartment | EC | gene rule | PMID
ASPKi: aspartate kinase, irreversible | L-aspartate + ATP => 4-Phospho-L-aspartate + ADP | cytosol | - | ERR2221217.contigs.RAST.CDS.3008 | -
ASAD: aspartate-semialdehyde dehydrogenase | L-Aspartate 4-semialdehyde + NADP+ + phosphate <=> 4-Phospho-L-aspartate + H+ + NADPH | cytosol | 1.2.1.11 | ERR2221217.contigs.RAST.CDS.1445 | -
GCCb: glycine cleavage complex | S-Aminomethyldihydrolipoylprotein + 5,6,7,8-Tetrahydrofolate => Dihydrolipolprotein + 5,10-Methylenetetrahydrofolate + Ammonium | cytosol | 2.1.2.10 | ERR2221217.contigs.RAST.CDS.2511 and unknown gene | -
GCCc: glycine-cleavage complex | Dihydrolipolprotein + NAD+ => H+ + Lipoylprotein + NADH | cytosol | 1.8.1.4 | ERR2221217.contigs.RAST.CDS.8 or (ERR2221217.contigs.RAST.CDS.2511 and unknown genes and ERR2221217.contigs.RAST.CDS.2511 and unknown gene) | -
GHMT2r: Glycine Hydroxymethyltransferase, Reversible | L-serine + 5,6,7,8-Tetrahydrofolate <=> Glycine + H2O + 5,10-Methylenetetrahydrofolate | cytosol | 2.1.2.1 | ERR2221217.contigs.RAST.CDS.2523 | -
HSDx: homoserine dehydrogenase (NADH) | L-homoserine + NAD+ <=> L-Aspartate 4-semialdehyde + H+ + NADH | cytosol | 1.1.1.3 | ERR2221217.contigs.RAST.CDS.2656 | -
HSDy: homoserine dehydrogenase (NADPH) | L-homoserine + NADP+ <=> L-Aspartate 4-semialdehyde + H+ + NADPH | cytosol | 1.1.1.3 | ERR2221217.contigs.RAST.CDS.2656 | -
HSK: homoserine kinase | ATP + L-homoserine => ADP + H+ + O-phosphonato-L-homoserine(2-) | cytosol | 2.7.1.39 | ERR2221217.contigs.RAST.CDS.2654 | -
THRS: Threonine Synthase | H2O + O-phosphonato-L-homoserine(2-) => phosphate + L-threonine | cytosol | 4.2.3.1 | ERR2221217.contigs.RAST.CDS.2655 | -
THRD_L: L-Threonine Deaminase | L-threonine => 2-Oxobutanoate + Ammonium | cytosol | 4.3.1.19 | ERR2221217.contigs.RAST.CDS.2235 or ERR2221217.contigs.RAST.CDS.2023 | -
PGCDr: 3-Phospho-D-glycerateNAD+ 2-oxidoreductase | 3-Phospho-D-glycerate + NAD+ <=> 3-phosphonatooxypyruvate(3-) + H+ + NADH | cytosol | 1.1.1.95 | ERR2221217.contigs.RAST.CDS.1342 or ERR2221217.contigs.RAST.CDS.2115 or ERR2221217.contigs.RAST.CDS.1606 or ERR2221217.contigs.RAST.CDS.1181 or ERR2221217.contigs.RAST.CDS.1451 | -
PSERT: Phosphoserine Transaminase | 3-phosphonatooxypyruvate(3-) + L-glutamate => 2-Oxoglutarate + O-Phospho-L-serine | cytosol | 2.6.1.52 | ERR2221217.contigs.RAST.CDS.1452 | -
SPTc: serine-pyruvate aminotransferase | Pyruvate + L-serine <=> L-alanine + 3-hydroxypyruvate | cytosol | 2.6.1.51 | ERR2221217.contigs.RAST.CDS.1772 and ERR2221217.contigs.RAST.CDS.1772 | -

Genes: ERR2221217.contigs.RAST.CDS.1445, ERR2221217.contigs.RAST.CDS.3008, ERR2221217.contigs.RAST.CDS.2511, ERR2221217.contigs.RAST.CDS.8, ERR2221217.contigs.RAST.CDS.2523, ERR2221217.contigs.RAST.CDS.2656, ERR2221217.contigs.RAST.CDS.2654, ERR2221217.contigs.RAST.CDS.1342, ERR2221217.contigs.RAST.CDS.2115, ERR2221217.contigs.RAST.CDS.1606, ERR2221217.contigs.RAST.CDS.1181, ERR2221217.contigs.RAST.CDS.1451, ERR2221217.contigs.RAST.CDS.1452, ERR2221217.contigs.RAST.CDS.1772, ERR2221217.contigs.RAST.CDS.2235, ERR2221217.contigs.RAST.CDS.2023, ERR2221217.contigs.RAST.CDS.2655